Pentose phosphate pathway in Pseudomonas multiresinivorans

Class: Carbohydrate degradation. Proteins placed by automatic annotation (unreviewed entries).

Sub-pathway: D-ribose 5-phosphate from D-ribulose 5-phosphate (non-oxidative stage)
Step 1 of 1: ribose-5-phosphate isomerase (EC 5.3.1.6). Genes: rpiA (G4G71_04590, A0A7Z3BHW8)
  aldehydo-D-ribose 5-phosphate = D-ribulose 5-phosphate [RHEA:14657]

Sub-pathway: D-glyceraldehyde 3-phosphate and beta-D-fructose 6-phosphate from D-ribose 5-phosphate and D-xylulose 5-phosphate (non-oxidative stage)
Step 2 of 3: transaldolase (EC 2.2.1.2). Genes: tal (G4G71_19175, A0A7Z3BN03)
  D-sedoheptulose 7-phosphate + D-glyceraldehyde 3-phosphate = D-erythrose 4-phosphate + beta-D-fructose 6-phosphate [RHEA:17053]

Sub-pathway: D-ribulose 5-phosphate from D-glucose 6-phosphate (oxidative stage)
Step 1 of 3: glucose-6-phosphate dehydrogenase (NADP(+)) (EC 1.1.1.49); glucose-6-phosphate dehydrogenase [NAD(P)(+)] (EC 1.1.1.363). Genes: zwf (G4G71_03410, A0A7Z3BHP1), zwf (G4G71_20960, A0A7Z3GSI1)
  D-glucose 6-phosphate + NADP(+) = 6-phospho-D-glucono-1,5-lactone + NADPH + H(+) [RHEA:15841]
Step 2 of 3: 6-phosphogluconolactonase (EC 3.1.1.31). Genes: pgl (G4G71_20955, A0A7Z3GRZ3)
  6-phospho-D-glucono-1,5-lactone + H2O = 6-phospho-D-gluconate + H(+) [RHEA:12556]
